Pathway: Arginine and proline metabolism - Ewingella americana
KEGG pathway eame00330
Organism: Ewingella americana (Prokaryotes > Bacteria > Enterobacteria > Ewingella)
Derived from the reference map by orthology, which does not show that the pathway is active here.
Class: Metabolism > Amino acid metabolism

## Arginine succinyltransferase pathway, arginine => glutamate (module M00879, complete in this genome)
(1) L-Arginine => N2-Succinyl-L-arginine. Succinyl-CoA + L-Arginine <=> CoA + N2-Succinyl-L-arginine (R00832, EC 2.3.1.109). Catalysed by arginine N-succinyltransferase: astA (GXP68_09105).
(2) N2-Succinyl-L-arginine => N2-Succinyl-L-ornithine. N2-Succinyl-L-arginine + 2 H2O <=> N2-Succinyl-L-ornithine + CO2 + 2 Ammonia (R04189, EC 3.5.3.23). Catalysed by succinylarginine dihydrolase: astB (GXP68_09115).
(3) N2-Succinyl-L-ornithine => N-Succinyl-L-glutamate 5-semialdehyde. N2-Succinyl-L-ornithine + 2-Oxoglutarate <=> N-Succinyl-L-glutamate 5-semialdehyde + L-Glutamate (R04217, EC 2.6.1.81). Catalysed by succinylornithine aminotransferase: GXP68_09100.
(4) N-Succinyl-L-glutamate 5-semialdehyde => N-Succinyl-L-glutamate. N-Succinyl-L-glutamate 5-semialdehyde + NAD+ + H2O <=> N-Succinyl-L-glutamate + NADH + H+ (R05049, EC 1.2.1.71). Catalysed by succinylglutamic semialdehyde dehydrogenase: astD (GXP68_09110).
(5) N-Succinyl-L-glutamate => L-Glutamate. N-Succinyl-L-glutamate + H2O <=> L-Glutamate + Succinate (R00411, EC 3.5.1.96). Catalysed by succinylglutamate desuccinylase: astE (GXP68_09120).

## Polyamine biosynthesis, arginine => agmatine => putrescine => spermidine (module M00133, complete in this genome)
(1) L-Arginine => Agmatine. L-Arginine <=> Agmatine + CO2 (R00566, EC 4.1.1.19). Catalysed by arginine decarboxylase: speA (GXP68_02810).
(2) Agmatine => Putrescine. Agmatine + H2O <=> Putrescine + Urea (R01157, EC 3.5.3.11). Catalysed by agmatinase: GXP68_22230, speB (GXP68_02815).
(3) New starting compound: S-Adenosyl-L-methionine => S-Adenosylmethioninamine. S-Adenosyl-L-methionine + H+ <=> S-Adenosylmethioninamine + CO2 (R00178, EC 4.1.1.50). Catalysed by S-adenosylmethionine decarboxylase: speD (GXP68_17290).
(4) S-Adenosylmethioninamine + Putrescine => Spermidine. S-Adenosylmethioninamine + Putrescine <=> 5'-Methylthioadenosine + Spermidine (R01920, EC 2.5.1.16). Catalysed by spermidine synthase: speE (GXP68_17285).

## Proline biosynthesis, glutamate => proline (module M00015, complete in this genome)
(1) L-Glutamate => L-Glutamyl 5-phosphate. ATP + L-Glutamate <=> ADP + L-Glutamyl 5-phosphate (R00239, EC 2.7.2.11). Catalysed by glutamate 5-kinase: proB (GXP68_16095).
(2) L-Glutamyl 5-phosphate => L-Glutamate 5-semialdehyde. L-Glutamate 5-semialdehyde + Orthophosphate + NADP+ <=> L-Glutamyl 5-phosphate + NADPH + H+ (R03313, EC 1.2.1.41). Catalysed by glutamate-5-semialdehyde dehydrogenase: proA (GXP68_16090).
(3) L-Glutamate 5-semialdehyde <=> (S)-1-Pyrroline-5-carboxylate. L-Glutamate 5-semialdehyde <=> (S)-1-Pyrroline-5-carboxylate + H2O (R03314). Non-enzymatic.
(4) (S)-1-Pyrroline-5-carboxylate <=> L-Proline. L-Proline + NADP+ <=> (S)-1-Pyrroline-5-carboxylate + NADPH + H+ (R01251, EC 1.5.1.2). Catalysed by pyrroline-5-carboxylate reductase: GXP68_02755.

## Proline degradation, proline => glutamate (module M00970, complete in this genome)
(1) L-Proline => (S)-1-Pyrroline-5-carboxylate. L-Proline + Quinone <=> (S)-1-Pyrroline-5-carboxylate + Hydroquinone (R01253, EC 1.5.5.2). Catalysed by RHH-type transcriptional regulator, proline utilization regulon repressor / proline dehydrogenase / delta 1-pyrroline-5-carboxylate dehydrogenase: putA (GXP68_11100).
(2) (S)-1-Pyrroline-5-carboxylate <=> L-Glutamate 5-semialdehyde. L-Glutamate 5-semialdehyde <=> (S)-1-Pyrroline-5-carboxylate + H2O (R03314). Non-enzymatic.
(3) L-Glutamate 5-semialdehyde => L-Glutamate. L-Glutamate 5-semialdehyde + NADP+ + H2O <=> L-Glutamate + NADPH + H+ (R13148, EC 1.2.1.88). Catalysed by RHH-type transcriptional regulator, proline utilization regulon repressor / proline dehydrogenase / delta 1-pyrroline-5-carboxylate dehydrogenase: putA.

## GABA biosynthesis, prokaryotes, putrescine => GABA (module M00136, partly present)
(1) Putrescine => gamma-L-Glutamylputrescine. ATP + L-Glutamate + Putrescine <=> ADP + Orthophosphate + gamma-L-Glutamylputrescine (R07414, EC 6.3.1.11). Catalysed by gamma-glutamylputrescine synthase: GXP68_07190.
(2) gamma-L-Glutamylputrescine => gamma-Glutamyl-gamma-aminobutyraldehyde. Reaction R07415. No gene is listed for this step.
(3) gamma-Glutamyl-gamma-aminobutyraldehyde => 4-(L-gamma-Glutamylamino)butanoate. Reaction R07417 or R07418. No gene is listed for this step.
(4) 4-(L-gamma-Glutamylamino)butanoate => 4-Aminobutanoate. 4-(L-gamma-Glutamylamino)butanoate + H2O <=> 4-Aminobutanoate + L-Glutamate (R07419, EC 3.5.1.94). Catalysed by gamma-glutamyl-gamma-aminobutyrate hydrolase: puuD (GXP68_07185).

## Further reactions
- N4-Acetylaminobutanal => 4-Acetamidobutanoate. N4-Acetylaminobutanal + NAD+ + H2O <=> 4-Acetamidobutanoate + NADH + H+ (R05050, EC 1.2.1.3). Catalysed by aldehyde dehydrogenase (NAD+): GXP68_16080, GXP68_01935.
- (S)-1-Pyrroline-5-carboxylate <=> L-Proline. L-Proline + NAD+ <=> (S)-1-Pyrroline-5-carboxylate + NADH + H+ (R01248, EC 1.5.1.2). Catalysed by pyrroline-5-carboxylate reductase: GXP68_02755.
- 4-Aminobutyraldehyde => 4-Aminobutanoate. 4-Aminobutyraldehyde + NADP+ + H2O <=> 4-Aminobutanoate + NADPH + H+ (R01986, EC 1.2.1.3). Catalysed by aldehyde dehydrogenase (NAD+): GXP68_16080, GXP68_01935.
- 4-Aminobutyraldehyde => 4-Aminobutanoate. 4-Aminobutyraldehyde + NAD+ + H2O <=> 4-Aminobutanoate + NADH + H+ (R02549, EC 1.2.1.3). Catalysed by aldehyde dehydrogenase (NAD+): GXP68_16080, GXP68_01935.
- Putrescine => N-Acetylputrescine. Acetyl-CoA + Putrescine <=> CoA + N-Acetylputrescine (R01154, EC 2.3.1.57). Catalysed by diamine N-acetyltransferase: speG (GXP68_05560).
- Spermidine => 4-Aminobutyraldehyde. Spermidine + Oxygen + H2O <=> 1,3-Diaminopropane + 4-Aminobutyraldehyde + Hydrogen peroxide (R01914, EC 1.5.99.6). Catalysed by spermidine dehydrogenase: GXP68_03285.
- Spermidine => 4-Aminobutyraldehyde. Spermidine + Acceptor + H2O <=> 1,3-Diaminopropane + 4-Aminobutyraldehyde + Reduced acceptor (R01915, EC 1.5.99.6). Catalysed by spermidine dehydrogenase: GXP68_03285.
- Creatinine => N-Methylhydantoin. Creatinine + H2O <=> N-Methylhydantoin + Ammonia (R02922, EC 3.5.4.21). Catalysed by cytosine/creatinine deaminase: GXP68_10605, GXP68_01140.
- L-Glutamate 5-semialdehyde => L-Glutamate. L-Glutamate 5-semialdehyde + NAD+ + H2O <=> L-Glutamate + NADH + H+ (R00245, EC 1.2.1.88). Catalysed by RHH-type transcriptional regulator, proline utilization regulon repressor / proline dehydrogenase / delta 1-pyrroline-5-carboxylate dehydrogenase: putA.
- (S)-1-Pyrroline-5-carboxylate => L-Glutamate. (S)-1-Pyrroline-5-carboxylate + NAD+ + 2 H2O <=> L-Glutamate + NADH + H+ (R00707, EC 1.2.1.88). Catalysed by RHH-type transcriptional regulator, proline utilization regulon repressor / proline dehydrogenase / delta 1-pyrroline-5-carboxylate dehydrogenase: putA.
- L-1-Pyrroline-3-hydroxy-5-carboxylate => Hydroxyproline. Hydroxyproline + NAD+ <=> L-1-Pyrroline-3-hydroxy-5-carboxylate + NADH + H+ (R03291, EC 1.5.1.2). Catalysed by pyrroline-5-carboxylate reductase: GXP68_02755.
- L-1-Pyrroline-3-hydroxy-5-carboxylate => Hydroxyproline. Hydroxyproline + NADP+ <=> L-1-Pyrroline-3-hydroxy-5-carboxylate + NADPH + H+ (R03293, EC 1.5.1.2). Catalysed by pyrroline-5-carboxylate reductase: GXP68_02755.
- L-4-Hydroxyglutamate semialdehyde => L-erythro-4-Hydroxyglutamate. L-erythro-4-Hydroxyglutamate + NADH + H+ <=> L-4-Hydroxyglutamate semialdehyde + NAD+ + H2O (R05051, EC 1.2.1.88). Catalysed by RHH-type transcriptional regulator, proline utilization regulon repressor / proline dehydrogenase / delta 1-pyrroline-5-carboxylate dehydrogenase: putA.
- L-erythro-4-Hydroxyglutamate => (4R)-4-Hydroxy-2-oxoglutarate. L-erythro-4-Hydroxyglutamate + 2-Oxoglutarate <=> (4R)-4-Hydroxy-2-oxoglutarate + L-Glutamate (R05052, EC 2.6.1.1). Catalysed by aspartate aminotransferase: GXP68_13605.
- L-1-Pyrroline-3-hydroxy-5-carboxylate => L-erythro-4-Hydroxyglutamate. L-1-Pyrroline-3-hydroxy-5-carboxylate + NAD+ + 2 H2O <=> L-erythro-4-Hydroxyglutamate + NADH + H+ (R04444, EC 1.2.1.88). Catalysed by RHH-type transcriptional regulator, proline utilization regulon repressor / proline dehydrogenase / delta 1-pyrroline-5-carboxylate dehydrogenase: putA.
- L-1-Pyrroline-3-hydroxy-5-carboxylate => L-erythro-4-Hydroxyglutamate. L-1-Pyrroline-3-hydroxy-5-carboxylate + NADP+ + 2 H2O <=> L-erythro-4-Hydroxyglutamate + NADPH + H+ (R04445, EC 1.2.1.88). Catalysed by RHH-type transcriptional regulator, proline utilization regulon repressor / proline dehydrogenase / delta 1-pyrroline-5-carboxylate dehydrogenase: putA.
- Peptide => L-Proline. Peptide + H2O <=> L-Proline + Peptide (R00135, EC 3.4.11.5). Catalysed by proline iminopeptidase: pip (GXP68_08035).

## Compounds on the reference map, across all species
Peptide; S-Adenosyl-L-methionine; Pyruvate; L-Glutamate; Glyoxylate; L-Arginine; L-Ornithine; Urea; Putrescine; L-Proline; Agmatine; Sarcosine; p-Coumaroyl-CoA; Creatine; Spermidine; 4-Aminobutanoate; Feruloyl-CoA; 5-Aminopentanoate; N-Carbamoylputrescine; L-Aspartate 4-semialdehyde; Nitric oxide; 4-Aminobutyraldehyde; Guanidinoacetate; Spermine; D-Proline; Creatinine; Homocarnosine; 1,3-Diaminopropane; 4-Guanidinobutanoate; N-Carbamoylsarcosine; 5-Amino-2-oxopentanoic acid; S-Adenosylmethioninamine; Hydroxyproline; L-Glutamate 5-semialdehyde; N-Acetyl-L-glutamate 5-semialdehyde; Nopaline; Phosphocreatine; N-Methylhydantoin; 4-Guanidinobutanal; N-Acetylputrescine; 4-Acetamidobutanoate; 4-Guanidinobutanamide; Phosphoguanidinoacetate; L-Glutamyl 5-phosphate; N2-Succinyl-L-arginine; Norspermidine; N2-Succinyl-L-ornithine; 1-Pyrroline-2-carboxylate; 5-Guanidino-2-oxopentanoate; (S)-1-Pyrroline-5-carboxylate; Octopine; L-1-Pyrroline-3-hydroxy-5-carboxylate; trans-3-Hydroxy-L-proline; N-Succinyl-L-glutamate; N-Succinyl-L-glutamate 5-semialdehyde; N(omega)-Hydroxyarginine; N4-Acetylaminobutanal; L-4-Hydroxyglutamate semialdehyde; L-Arginine phosphate; (4R)-4-Hydroxy-2-oxoglutarate; L-erythro-4-Hydroxyglutamate; Feruloylputrescine; gamma-L-Glutamylputrescine; gamma-Glutamyl-gamma-aminobutyraldehyde; 4-(L-gamma-Glutamylamino)butanoate; Carboxyspermidine; Carboxynorspermidine; p-Coumaroylputrescine; cis-3-Hydroxy-L-proline

## Modules complete in this genome
- Polyamine biosynthesis, arginine => agmatine => putrescine => spermidine (M00133)
- Proline biosynthesis, glutamate => proline (M00015)
- Arginine succinyltransferase pathway, arginine => glutamate (M00879)
- Proline degradation, proline => glutamate (M00970)

## Related pathways
- Citrate cycle (TCA cycle); Arginine biosynthesis; Alanine, aspartate and glutamate metabolism; Glycine, serine and threonine metabolism; Cysteine and methionine metabolism; Lysine degradation; beta-Alanine metabolism; D-Amino acid metabolism; Glutathione metabolism; Glyoxylate and dicarboxylate metabolism; Butanoate metabolism; Pantothenate and CoA biosynthesis
